Propanoate metabolism in Mycobacterium attenuatum
Subsystem of 2341084.3 (emmamglass/ProbioticsAndWomensHealth), a genome-scale metabolic model of Mycobacterium attenuatum. It holds 5 reactions and 9 genes.
The model file names no subsystems; reactions are grouped by the subsystem or pathway that their identifiers have in BiGG, VMH, KEGG or MetaCyc, so a group may be only a fragment of its pathway.
The model names genes by KEGG entries, such as mgi:Mflv_4983. These are probably homologs, not this organism's own genes.

1. ATP:propanoate adenyltransferase (rxn35418_c), EC 6.2.1.1, 6.2.1.17
   Propionate + ATP => Propionyladenylate + PPi  (cytosol)
   Genes: mgi:Mflv_4983 or mkn:MKAN_04185 or lok:Loa_02491 or mkn:MKAN_12780 or thb:N186_05780 or mkn:MKAN_09980

2. Propionyladenylate:Coa Propionyltransferase (rxn35424_c), EC 6.2.1.1, 6.2.1.17
   CoA + Propionyladenylate <=> AMP + H+ + Propionyl-CoA  (cytosol)
   Genes: mgi:Mflv_4983 or mkn:MKAN_04185 or lok:Loa_02491 or mkn:MKAN_12780 or thb:N186_05780 or mkn:MKAN_09980

3. PTAALT-RXN (rxn28107_c), EC 2.3.1.-, 2.3.1.222, 2.3.1.8
   Phosphate + Propionyl-CoA <=> CoA + Propionyl phosphate  (cytosol)
   Genes: mkn:MKAN_17815

4. ATP:propanoate phosphotransferase (rxn28091_c), EC 2.7.2.1, 2.7.2.15
   ATP + Propionate <=> Propionyl phosphate + ADP  (cytosol)
   Genes: mkn:MKAN_17820

5. Malonyl-Coa:Pyruvate Carboxytransferase (rxn00258_c), EC 2.1.3.1
   Pyruvate + Malonyl-CoA <=> Acetyl-CoA + Oxaloacetate  (cytosol)
   Genes: mft:XA26_59530